Organism: Durio zibethinus
Source: MapMan bin assignment (PLAZA 5.0)

Genes assigned to this bin (1):
- Duzib147G1448

MapMan bin: Cell cycle organisation > mitosis and meiosis > meiotic recombination > meiotic crossover > class I interference-sensitive crossover pathway > double Holliday junction resolving protein (MLH3)
Identifier: 13.3.5.5.1.6
Parent bin: Cell cycle organisation > mitosis and meiosis > meiotic recombination > meiotic crossover > class I interference-sensitive crossover pathway
